XMP biosynthesis via de novo pathway in Sulfuricella denitrificans skB26

Class: Purine metabolism. Proteins placed by automatic annotation (unreviewed entries).

Sub-pathway: XMP from IMP
Step 1 of 1: IMP dehydrogenase (EC 1.1.1.205). Genes: guaB (SCD_n01280, S6AKH9)
  IMP + NAD(+) + H2O = XMP + NADH + H(+) [RHEA:11708]
